28113.3 (emmamglass/ProbioticsAndWomensHealth): Glycerolipid metabolism
Organism: Prevotella heparinolytica
5 reactions and 10 genes.
The model file names no subsystems; reactions are grouped by the subsystem or pathway that their identifiers have in BiGG, VMH, KEGG or MetaCyc, so a group may be only a fragment of its pathway.
The model names genes by KEGG entries, such as rdp:RD2015_1133. These are probably homologs, not this organism's own genes.

1. Digalactosyl-diacylglycerol galactohydrolase, EC 3.2.1.22
   2,3-Di-O-acyl-1-O-(6-O-alpha-D-galactosyl-beta-D-galactosyl)-D- glycerol + H2O ⇌ MGDG + alpha-D-Galactose  (cytosol)
   Genes: rdp:RD2015_1133 or bhf:C3V43_13435

2. Phosphatidylglycerol:Membrane-Derived-Oligosaccharide-D-Glucose Glycerophosphotransferase, EC 2.7.8.20
   Diglucosyl-diacylglycerol + Phosphatidylglycerol ⇌ Glycerophosphoglycoglycerolipid + 1,2-Diacyl-sn-glycerol  (cytosol)
   Genes: ppsc:EHS13_33055 or bhf:C3V43_10125

3. ATP:1,2-diacylglycerol 3-phosphotransferase, EC 2.7.1.107
   1,2-Diacyl-sn-glycerol + ATP ⇌ 1,2-diacyl-sn-glycerol 3-phosphate + ADP + H+  (cytosol)
   Genes: bhf:C3V43_03615 or bhf:C3V43_04245 or bhf:C3V43_05430

4. UDPglucose:1,2-diacylglycerol 3-D-glucosyltransferase, EC 2.4.1.157, 2.4.1.336
   UDP-glucose + 1,2-Diacyl-sn-glycerol ⇌ Glcbeta1->3acyl2Gro + UDP  (cytosol)
   Genes: sli:Slin_3861 or len:LEP3755_30910

5. ATP:glycerol 3-phosphotransferase, EC 2.7.1.30
   ATP + Glycerol ⇌ ADP + H+ + Glycerol-3-phosphate  (cytosol)
   Genes: bhf:C3V43_10805